One subsystem of AGORA2 Enterobacter ludwigii UW5, a genome-scale metabolic model of Enterobacter ludwigii UW5, version 2.01: 4 reactions and 4 genes.

1. Adenine Phosphoribosyltransferase, EC 2.4.2.7, 2.4.2.8
   Adenine + 5-Phospho-alpha-D-ribose 1-diphosphate -> AMP + Diphosphate  (cytosol)
   Genes: Enterobacter_ludwigii_UW5__.RAST.CDS.1400

2. Guanine Phosphoribosyltransferase, EC 2.4.2.22, 2.4.2.7, 2.4.2.8
   Guanine + 5-Phospho-alpha-D-ribose 1-diphosphate -> GMP + Diphosphate  (cytosol)
   Genes: Enterobacter_ludwigii_UW5__.RAST.CDS.1143 or Enterobacter_ludwigii_UW5__.RAST.CDS.1241

3. Hypoxanthine Phosphoribosyltransferase (Hypoxanthine), EC 2.4.2.8
   Hypoxanthine + 5-Phospho-alpha-D-ribose 1-diphosphate -> IMP + Diphosphate  (cytosol)
   Genes: Enterobacter_ludwigii_UW5__.RAST.CDS.1143

4. uracil phosphoribosyltransferase, EC 2.4.2.9
   5-Phospho-alpha-D-ribose 1-diphosphate + uracil -> Diphosphate + UMP  (cytosol)
   Genes: Enterobacter_ludwigii_UW5__.RAST.CDS.3813 and unknown gene

Subsystem: Nucleotide salvage pathway